L-alanine degradation via transaminase pathway in Pseudozyma flocculosa

Class: Amino-acid degradation. Proteins placed by automatic annotation (unreviewed entries).

Other members. Genes: PSFLO_01294 (A0A5C3ETY2)
